RNA biosynthesis > transcriptional regulation > MYB  transcription factor superfamily > transcription factor (GARP)
Physcomitrium patens, MapMan bin assignment (MapMan store resource 542)

Identifier: 15.5.2.3
Parent bin: RNA biosynthesis > transcriptional regulation > MYB  transcription factor superfamily

Genes assigned to this bin (39):
pp3c18_20920v3.1, pp3c23_11010v3.1, pp3c3_34700v3.1, pp3c22_8210v3.1, pp3c7_5800v3.1, pp3c19_2940v3.1, pp3c3_10940v3.1, pp3c4_6870v3.1, pp3c4_16540v3.1, pp3c8_8720v3.1, pp3c22_8217v3.1, pp3c3_30710v3.1, pp3c11_21140v3.1, pp3c24_7590v3.1, pp3c17_23560v3.1, pp3c26_3290v3.1, pp3c20_11890v3.1, pp3c3_34900v3.1, pp3c3_23200v3.1, pp3c13_23440v3.1, pp3c2_310v3.1, pp3c20_7050v3.1, pp3c20_11430v3.1, pp3c12_11150v3.1, pp3c23_19680v3.1,
pp3c8_16910v3.1, pp3c26_3820v3.1, pp3c12_10900v3.1, pp3c15_4480v3.1, pp3c3_14670v3.1, pp3c4_23130v3.1, pp3c21_2850v3.1, pp3c23_11030v3.1, pp3c9_8580v3.1, pp3c23_3520v3.1, pp3c4_20290v3.1, pp3c13_9170v3.1, pp3c10_13030v3.1, pp3c14_26270v3.1
